Protein modification > glycosylation > N-linked glycosylation > oligosaccharyl transferase (OST) complex > component HAP6
Marchantia polymorpha, MapMan bin assignment (MapMan store resource 538)

Identifier: 18.1.1.5.6
Parent bin: Protein modification > glycosylation > N-linked glycosylation > oligosaccharyl transferase (OST) complex

Genes assigned to this bin (1):
- mapoly0028s0115
